Amino acids and related molecules in Marinospirillum celere DSM 18438
Subsystem of EMBL GEMs Marinospirillum celere DSM 18438, a genome-scale metabolic model of Marinospirillum celere DSM 18438. It holds 5 reactions and 2 genes.
The model file names no subsystems; reactions are grouped by the subsystem or pathway that their identifiers have in BiGG, VMH, KEGG or MetaCyc, so a group may be only a fragment of its pathway.

1. Histidinol phosphate transaminase, EC 2.6.1.9
   L-Glutamate + 3-(Imidazol-4-yl)-2-oxopropyl phosphate → 2-Oxoglutarate + H+ + L-Histidinol phosphate  (cytosol)
   Genes: WP_091957545.1

2. Imidazolonepropionase, EC 3.5.2, 3.5.2.7
   H2O + 4-Imidazolone-5-propanoate → N-Formimidoyl-L-glutamate  (cytosol)

3. 5 deoxyribos 5 ylhomocysteinase, EC 4.4.1.21
   H2O + S-Ribosyl-L-homocysteine → L-Homocysteine + D-Ribose  (cytosol)

4. L methionine S oxide reductase  trdrd, EC 1.8.4.13, 1.8.4.14
   Reduced thioredoxin + L Methionine S oxide → H2O + L-Methionine + Oxidized thioredoxin  (cytosol)
   Genes: WP_091959735.1

5. L methionine S oxide reductase  H2O2
   Hydrogen peroxide + L-Methionine → H2O + L Methionine S oxide  (cytosol)
   Genes: WP_091959735.1

Genes: WP_091957545.1, WP_091959735.1